Redox homeostasis > enzymatic reactive oxygen scavenging > superoxide dismutase activities
Setaria viridis, MapMan bin assignment (PLAZA 5.0)

Identifier: 10.2.1
Parent bin: Redox homeostasis > enzymatic reactive oxygen scavenging
Child terms with annotated genes: Redox homeostasis > enzymatic reactive oxygen scavenging > superoxide dismutase activities > iron superoxide dismutase (FSD) (3); Redox homeostasis > enzymatic reactive oxygen scavenging > superoxide dismutase activities > manganese superoxide dismutase (MSD) (1); Redox homeostasis > enzymatic reactive oxygen scavenging > superoxide dismutase activities > copper/zinc superoxide dismutase (CSD) (4); Redox homeostasis > enzymatic reactive oxygen scavenging > superoxide dismutase activities > copper chaperone (CCS) (1)

Redox homeostasis > enzymatic reactive oxygen scavenging > superoxide dismutase activities > iron superoxide dismutase (FSD) (3):
- Sevir.4G012100
- LOC117840329 (superoxide dismutase [Fe] 1, chloroplastic)
- LOC117854168 (superoxide dismutase [Fe] 2, chloroplastic)

Redox homeostasis > enzymatic reactive oxygen scavenging > superoxide dismutase activities > manganese superoxide dismutase (MSD) (1):
LOC117850226

Redox homeostasis > enzymatic reactive oxygen scavenging > superoxide dismutase activities > copper/zinc superoxide dismutase (CSD) (4):
LOC117835934 LOC117840278 LOC117844890 LOC117860655

Redox homeostasis > enzymatic reactive oxygen scavenging > superoxide dismutase activities > copper chaperone (CCS) (1):
LOC117863020
